Organism: Paraburkholderia pallida. Proteins placed by automatic annotation (unreviewed entries).

Sub-pathway: L-homoserine from L-aspartate
Step 1 of 3: aspartate kinase (EC 2.7.2.4). Genes: E1956_11700 (A0A4P7CUG2)
  L-aspartate + ATP = 4-phospho-L-aspartate + ADP [RHEA:23776]
Step 2 of 3: aspartate-semialdehyde dehydrogenase (EC 1.2.1.11). Genes: asd (E1956_26660, A0A4P7D2C8)
  L-aspartate 4-semialdehyde + phosphate + NADP(+) = 4-phospho-L-aspartate + NADPH + H(+) [RHEA:24284]

Sub-pathway: O-succinyl-L-homoserine from L-homoserine
Step 1 of 1: homoserine O-succinyltransferase (EC 2.3.1.46). Genes: metXS (E1956_02480, A0A4P7CPP3)
  L-homoserine + succinyl-CoA = O-succinyl-L-homoserine + CoA [RHEA:22008]

Sub-pathway: L-homocysteine from O-succinyl-L-homoserine
Step 1 of 1. Genes: metZ (E1956_26720, A0A4P7CWP6)
  O-succinyl-L-homoserine + hydrogen sulfide = L-homocysteine + succinate [RHEA:27826]

Sub-pathway: L-methionine from L-homocysteine (MetH route)
Step 1 of 1: methionine synthase (EC 2.1.1.13). Genes: metH (E1956_01825, A0A4P7CK20)
  (6S)-5-methyl-5,6,7,8-tetrahydrofolate + L-homocysteine = (6S)-5,6,7,8-tetrahydrofolate + L-methionine [RHEA:11172]

Not placed at a step:
Other members. Genes: E1956_09905 (A0A4P7CR35)

Pathway: L-methionine biosynthesis via de novo pathway (amino-acid biosynthesis) in Paraburkholderia pallida.
